A KEGG organism pathway
Organism: Nocardioides bizhenqiangii (Prokaryotes > Bacteria > Actinomycetota > Nocardioides)
Projected from a reference pathway through KEGG orthologs, so not all of it need apply to this organism.
Only part of this genome's gene assignments is listed here.

[Reaction sequence 1 (genes listed for only part of it)]
Step 1: GTP => 2,5-Diamino-6-(5-phospho-D-ribosylamino)pyrimidin-4(3H)-one. GTP + 4 H2O <=> Formate + 2,5-Diamino-6-(5-phospho-D-ribosylamino)pyrimidin-4(3H)-one + 2 Orthophosphate (R00425, EC 3.5.4.25). Catalysed by GTP cyclohydrolase II: ribA (SHK19_00750); 3,4-dihydroxy 2-butanone 4-phosphate synthase / GTP cyclohydrolase II: SHK19_10595.
Step 2: 2,5-Diamino-6-(5-phospho-D-ribosylamino)pyrimidin-4(3H)-one => 5-Amino-6-(5'-phosphoribosylamino)uracil. 2,5-Diamino-6-(5-phospho-D-ribosylamino)pyrimidin-4(3H)-one + H2O <=> 5-Amino-6-(5'-phosphoribosylamino)uracil + Ammonia (R03459, EC 3.5.4.26). Catalysed by diaminohydroxyphosphoribosylaminopyrimidine deaminase / 5-amino-6-(5-phosphoribosylamino)uracil reductase: ribD (SHK19_10585).
Step 3: 5-Amino-6-(5'-phosphoribosylamino)uracil => 5-Amino-6-(5'-phospho-D-ribitylamino)uracil. 5-Amino-6-(5'-phospho-D-ribitylamino)uracil + NADP+ <=> 5-Amino-6-(5'-phosphoribosylamino)uracil + NADPH + H+ (R03458, EC 1.1.1.193). Catalysed by diaminohydroxyphosphoribosylaminopyrimidine deaminase / 5-amino-6-(5-phosphoribosylamino)uracil reductase: ribD.
Step 4: 5-Amino-6-(5'-phospho-D-ribitylamino)uracil => 5-Amino-6-(1-D-ribitylamino)uracil. Reaction R07280.
Step 5: New starting compound: D-Ribulose 5-phosphate => L-3,4-Dihydroxybutan-2-one 4-phosphate. D-Ribulose 5-phosphate <=> L-3,4-Dihydroxybutan-2-one 4-phosphate + Formate (R07281, EC 4.1.99.12). Catalysed by 3,4-dihydroxy 2-butanone 4-phosphate synthase / GTP cyclohydrolase II: SHK19_10595.
Step 6: 5-Amino-6-(1-D-ribitylamino)uracil + L-3,4-Dihydroxybutan-2-one 4-phosphate => 6,7-Dimethyl-8-(D-ribityl)lumazine. 5-Amino-6-(1-D-ribitylamino)uracil + L-3,4-Dihydroxybutan-2-one 4-phosphate <=> 6,7-Dimethyl-8-(D-ribityl)lumazine + 2 H2O + Orthophosphate (R04457, EC 2.5.1.78). Catalysed by 6,7-dimethyl-8-ribityllumazine synthase: ribH (SHK19_10600).
Step 7: 6,7-Dimethyl-8-(D-ribityl)lumazine => Riboflavin. 2 6,7-Dimethyl-8-(D-ribityl)lumazine <=> Riboflavin + 5-Amino-6-(1-D-ribitylamino)uracil (R00066, EC 2.5.1.9). Catalysed by riboflavin synthase: SHK19_10590.
Step 8: Riboflavin => FMN. ATP + Riboflavin <=> ADP + FMN (R00549, EC 2.7.1.26). Catalysed by riboflavin kinase / FMN adenylyltransferase: SHK19_14260.
Step 9: FMN => FAD. ATP + FMN <=> Diphosphate + FAD (R00161, EC 2.7.7.2). Catalysed by riboflavin kinase / FMN adenylyltransferase: SHK19_14260.

[Further reactions]
* FMN => Reduced FMN. Reduced FMN + NADP+ <=> FMN + NADPH + H+ (R05706, EC 1.5.1.38). Catalysed by FMN reductase: SHK19_07400, SHK19_11690.

This pathway is Riboflavin metabolism - Nocardioides bizhenqiangii.
KEGG pathway nbi00740
Class: Metabolism > Metabolism of cofactors and vitamins
